Organism: Agromyces tardus. Proteins placed by automatic annotation (unreviewed entries).

Sub-pathway: dimethylallyl diphosphate from (2E)-4-hydroxy-3-methylbutenyl diphosphate
Step 1 of 1: 4-hydroxy-3-methylbut-2-enyl diphosphate reductase (EC 1.17.7.4). Genes: ispH (EDM22_10430, A0A3M8ADB3)
  isopentenyl diphosphate + 2 oxidized [2Fe-2S]-[ferredoxin] + H2O = (2E)-4-hydroxy-3-methylbut-2-enyl diphosphate + 2 reduced [2Fe-2S]-[ferredoxin] + 2 H(+) [RHEA:24488]
  dimethylallyl diphosphate + 2 oxidized [2Fe-2S]-[ferredoxin] + H2O = (2E)-4-hydroxy-3-methylbut-2-enyl diphosphate + 2 reduced [2Fe-2S]-[ferredoxin] + 2 H(+) [RHEA:24825]

Sub-pathway: dimethylallyl diphosphate from isopentenyl diphosphate
Step 1 of 1: isopentenyl-diphosphate Delta-isomerase (EC 5.3.3.2). Genes: idi (EDM22_12785, A0A3M8A787)
  isopentenyl diphosphate = dimethylallyl diphosphate [RHEA:23284]

Pathway: dimethylallyl diphosphate biosynthesis (isoprenoid biosynthesis) in Agromyces tardus.
